UMP biosynthesis via salvage pathway in Thermosynechococcus sichuanensis E542

Class: Pyrimidine metabolism. Proteins placed by automatic annotation (unreviewed entries).

Sub-pathway: UMP from uracil
Step 1 of 1: uracil phosphoribosyltransferase (EC 2.4.2.9). Genes: upp (D3A95_10315, A0A7D6J313)
  UMP + diphosphate = 5-phospho-alpha-D-ribose 1-diphosphate + uracil [RHEA:13017]
